Organism: Schaedlerella arabinosiphila. Proteins placed by automatic annotation (unreviewed entries).

Sub-pathway: L-cysteine from L-serine
Step 1 of 2: serine O-acetyltransferase (EC 2.3.1.30). Genes: cysE (EBB54_08715, N2ABT8)
  L-serine + acetyl-CoA = O-acetyl-L-serine + CoA [RHEA:24560]
Step 2 of 2: cysteine synthase (EC 2.5.1.47). Genes: cysK (EBB54_22175, A0A3R8KX66), cysK (EBB54_24360, A0A426DN69)
  O-acetyl-L-serine + hydrogen sulfide = L-cysteine + acetate [RHEA:14829]

Pathway: L-cysteine biosynthesis (amino-acid biosynthesis) in Schaedlerella arabinosiphila.
